A KEGG organism pathway
Organism: Bdellovibrio reynosensis (Prokaryotes > Bacteria > Bdellovibrionota > Bdellovibrio)
Projected from a reference pathway through KEGG orthologs, so not all of it need apply to this organism.
Only part of this genome's gene assignments is listed here.

## Genes
* mraY (MNR06_15145): phospho-N-acetylmuramoyl-pentapeptide-transferase [K01000; EC 2.7.8.13]
* MNR06_09250: D-alanine--D-alanine ligase [K01921; EC 6.3.2.4]
* murG (MNR06_15165): undecaprenyldiphospho-muramoylpentapeptide beta-N-acetylglucosaminyltransferase [K02563; EC 2.4.1.227]

This pathway is Vancomycin resistance - Bdellovibrio reynosensis.
KEGG pathway brey01502
Class: Human Diseases > Drug resistance: antimicrobial
